Cytoskeleton organisation > microfilament network > actin filament protein
Physcomitrium patens, MapMan bin assignment (PLAZA 5.0)

Identifier: 20.2.1
Parent bin: Cytoskeleton organisation > microfilament network

Genes assigned to this bin (6):
- Act5
- LOC112289521 (actin)
- Act7
- LOC112289636 (actin)
- LOC112281618 (actin)
- LOC112281251 (actin)
